A KEGG organism pathway
Organism: Sulfitobacter indolifex (Prokaryotes > Bacteria > Alphaproteobacteria > Sulfitobacter)
The steps and any description are KEGG's general ones. This genome's genes are matched to them by orthology.

Reactions
- Links (R)-2,3-Dihydroxypropane-1-sulfonate and (2R)-3-Sulfolactate. (R)-2,3-Dihydroxypropane-1-sulfonate + 2 NAD+ + H2O <=> (2R)-3-Sulfolactate + 2 NADH + 2 H+ (R09545, EC 1.1.1.308). Catalysed by sulfopropanediol 3-dehydrogenase: hpsN (DSM14862_01599).
- (2R)-3-Sulfolactate <=> 3-Sulfopyruvate. (2R)-3-Sulfolactate + NAD+ <=> 3-Sulfopyruvate + NADH + H+ (R07136, EC 1.1.1.37). Catalysed by malate dehydrogenase: mdh_2 (DSM14862_02483).

Other genes on the map
- ntaB (DSM14862_02105): FMN reductase (NADH) NtaB [K28637; EC 1.5.1.42]

Name of this pathway: Sulfoquinovose metabolism - Sulfitobacter indolifex
KEGG pathway sinl00566
